Organism: Martinezella lusitana. Proteins placed by automatic annotation (unreviewed entries).

Sub-pathway: N-formimidoyl-L-glutamate from L-histidine
Step 1 of 3: histidine ammonia-lyase (EC 4.3.1.3). Genes: hutH (GA0061101_102286, A0A1C3UFD0), hutH (GR212_14035, A0A6L9U869), hutH (GGD46_002722, A0A7X0IQR4)
  L-histidine = trans-urocanate + NH4(+) [RHEA:21232]
Step 2 of 3: urocanate hydratase (EC 4.2.1.49). Genes: hutU (GA0061101_102287, A0A1C3UFH3), GA0061101_108161 (A0A1C3W4H1), GR212_02725 (A0A6L9TYH4), hutU (GR212_14030, A0A6L9U9B7), hutU (GGD46_002721, A0A7X0IQS0), GGD46_003730 (A0A7X0ISM3)
  4-imidazolone-5-propanoate = trans-urocanate + H2O [RHEA:13101]
Step 3 of 3: imidazolonepropionase (EC 3.5.2.7). Genes: hutI (GA0061101_102285, A0A1C3UFG4), hutI (GR212_14040, A0A6L9U5M4), hutI (GGD46_002723, A0A7X0IQZ3)
  4-imidazolone-5-propanoate + H2O = N-formimidoyl-L-glutamate [RHEA:23660]

Pathway: L-histidine degradation into L-glutamate (amino-acid degradation) in Martinezella lusitana.
